One subsystem of EMBL GEMs Alcanivorax jadensis T9, a genome-scale metabolic model of Alcanivorax jadensis T9: 121 reactions and 45 genes.
The model file names no subsystems; reactions are grouped by the subsystem or pathway that their identifiers have in BiGG, VMH, KEGG or MetaCyc, so a group may be only a fragment of its pathway.

- Acetoacetyl-ACP + H+ + NADPH ⇌ (3R)-3-Hydroxyacyl-[acyl-carrier protein] + NADP+ in the cytosol. 3-oxoacyl-[acyl-carrier-protein] reductase (n-C4:0) (EC 1.1.1.100), encoded by T9A_RS04790 or T9A_RS07715 or T9A_RS08605 or fabG or T9A_RS13400.
- (3R)-3-Hydroxyacyl-[acyl-carrier protein] → But-2-enoyl-[acyl-carrier protein] + H2O in the cytosol. 3-hydroxyacyl-[acyl-carrier-protein] dehydratase (n-C4:0) (EC 4.2.1.58), encoded by fabZ or fabA.
- But-2-enoyl-[acyl-carrier protein] + H+ + NADH → Butyryl-ACP (n-C4:0ACP) + NAD+ in the cytosol. Enoyl-[acyl-carrier-protein] reductase (NADH) (n-C4:0) (EC 2.3.1.-), encoded by T9A_RS00530 or T9A_RS06155.
- Butyryl-ACP (n-C4:0ACP) + H+ + Malonyl-[acyl-carrier protein] → 3-Oxohexanoyl-[acyl-carrier protein] + Acyl carrier protein + CO2 in the cytosol. 3-oxoacyl-[acyl-carrier-protein] synthase (n-C6:0) (EC 2.3.1.86), encoded by T9A_RS00020 or fabB or T9A_RS13475 or WP_084573451.1.
- 3-Oxohexanoyl-[acyl-carrier protein] + H+ + NADPH ⇌ (R)-3-Hydroxyhexanoyl-[acyl-carrier protein] + NADP+ in the cytosol. 3-oxoacyl-[acyl-carrier-protein] reductase (n-C6:0) (EC 2.3.1.86), encoded by T9A_RS04790 or T9A_RS07715 or T9A_RS08605 or fabG or T9A_RS13400.
- (R)-3-Hydroxyhexanoyl-[acyl-carrier protein] → H2O + Trans-Hex-2-enoyl-[acyl-carrier protein] in the cytosol. 3-hydroxyacyl-[acyl-carrier-protein] dehydratase (n-C6:0) (EC 4.2.1.59), encoded by fabZ or fabA.
- H+ + NADH + Trans-Hex-2-enoyl-[acyl-carrier protein] → Hexanoyl-ACP (n-C6:0ACP) + NAD+ in the cytosol. Enoyl-[acyl-carrier-protein] reductase (NADH) (n-C6:0) (EC 2.3.1.-), encoded by T9A_RS00530 or T9A_RS06155.
- H+ + Hexanoyl-ACP (n-C6:0ACP) + Malonyl-[acyl-carrier protein] → 3-Oxooctanoyl-[acyl-carrier protein] + Acyl carrier protein + CO2 in the cytosol. 3-oxoacyl-[acyl-carrier-protein] synthase (n-C8:0) (EC 2.3.1.86), encoded by T9A_RS00020 or fabB or T9A_RS13475 or WP_084573451.1.
- 3-Oxooctanoyl-[acyl-carrier protein] + H+ + NADPH ⇌ (R)-3-Hydroxyoctanoyl-[acyl-carrier protein] + NADP+ in the cytosol. 3-oxoacyl-[acyl-carrier-protein] reductase (n-C8:0) (EC 2.3.1.86), encoded by T9A_RS04790 or T9A_RS07715 or T9A_RS08605 or fabG or T9A_RS13400.
- (R)-3-Hydroxyoctanoyl-[acyl-carrier protein] → H2O + Trans-Oct-2-enoyl-[acyl-carrier protein] in the cytosol. 3-hydroxyacyl-[acyl-carrier-protein] dehydratase (n-C8:0) (EC 4.2.1.59), encoded by fabZ or fabA.
- H+ + NADH + Trans-Oct-2-enoyl-[acyl-carrier protein] → NAD+ + Octanoyl-ACP (n-C8:0ACP) in the cytosol. Enoyl-[acyl-carrier-protein] reductase (NADH) (n-C8:0) (EC 2.3.1.-), encoded by T9A_RS00530 or T9A_RS06155.
- H+ + Malonyl-[acyl-carrier protein] + Octanoyl-ACP (n-C8:0ACP) → 3-Oxodecanoyl-[acyl-carrier protein] + Acyl carrier protein + CO2 in the cytosol. 3-oxoacyl-[acyl-carrier-protein] synthase (n-C10:0) (EC 2.3.1.86), encoded by T9A_RS00020 or fabB or T9A_RS13475 or WP_084573451.1.
- 3-Oxodecanoyl-[acyl-carrier protein] + H+ + NADPH ⇌ (R)-3-Hydroxydecanoyl-[acyl-carrier protein] + NADP+ in the cytosol. 3-oxoacyl-[acyl-carrier-protein] reductase (n-C10:0) (EC 2.3.1.86), encoded by T9A_RS04790 or T9A_RS07715 or T9A_RS08605 or fabG or T9A_RS13400.
- (R)-3-Hydroxydecanoyl-[acyl-carrier protein] → H2O + Trans-Dec-2-enoyl-[acyl-carrier protein] in the cytosol. 3-hydroxyacyl-[acyl-carrier-protein] dehydratase (n-C10:0) (EC 4.2.1.59), encoded by fabZ or fabA.
- H+ + NADH + Trans-Dec-2-enoyl-[acyl-carrier protein] → Decanoyl-ACP (n-C10:0ACP) + NAD+ in the cytosol. Enoyl-[acyl-carrier-protein] reductase (NADH) (n-C10:0) (EC 2.3.1.-), encoded by T9A_RS00530 or T9A_RS06155.
- Decanoyl-ACP (n-C10:0ACP) + H+ + Malonyl-[acyl-carrier protein] → 3-Oxododecanoyl-[acyl-carrier protein] + Acyl carrier protein + CO2 in the cytosol. 3-oxoacyl-[acyl-carrier-protein] synthase (n-C12:0) (EC 2.3.1.86), encoded by T9A_RS00020 or fabB or T9A_RS13475 or WP_084573451.1.
- 3-Oxododecanoyl-[acyl-carrier protein] + H+ + NADPH ⇌ (R)-3-Hydroxydodecanoyl-[acyl-carrier protein] + NADP+ in the cytosol. 3-oxoacyl-[acyl-carrier-protein] reductase (n-C12:0) (EC 2.3.1.86), encoded by T9A_RS04790 or T9A_RS07715 or T9A_RS08605 or fabG or T9A_RS13400.
- (R)-3-Hydroxydodecanoyl-[acyl-carrier protein] → H2O + Trans-Dodec-2-enoyl-[acyl-carrier protein] in the cytosol. 3-hydroxyacyl-[acyl-carrier-protein] dehydratase (n-C12:0) (EC 4.2.1.59), encoded by fabZ or fabA.
- H+ + NADH + Trans-Dodec-2-enoyl-[acyl-carrier protein] → Dodecanoyl-ACP (n-C12:0ACP) + NAD+ in the cytosol. Enoyl-[acyl-carrier-protein] reductase (NADH) (n-C12:0) (EC 2.3.1.-), encoded by T9A_RS00530 or T9A_RS06155.
- Dodecanoyl-ACP (n-C12:0ACP) + H+ + Malonyl-[acyl-carrier protein] → 3-Oxotetradecanoyl-[acyl-carrier protein] + Acyl carrier protein + CO2 in the cytosol. 3-oxoacyl-[acyl-carrier-protein] synthase (n-C14:0) (EC 2.3.1.86), encoded by T9A_RS00020 or fabB or T9A_RS13475 or WP_084573451.1.
- 3-Oxotetradecanoyl-[acyl-carrier protein] + H+ + NADPH ⇌ (R)-3-Hydroxytetradecanoyl-[acyl-carrier protein] + NADP+ in the cytosol. 3-oxoacyl-[acyl-carrier-protein] reductase (n-C14:0) (EC 2.3.1.86), encoded by T9A_RS04790 or T9A_RS07715 or T9A_RS08605 or fabG or T9A_RS13400.
- (R)-3-Hydroxytetradecanoyl-[acyl-carrier protein] → H2O + Trans-Tetradec-2-enoyl-[acyl-carrier protein] in the cytosol. 3-hydroxyacyl-[acyl-carrier-protein] dehydratase (n-C14:0) (EC 4.2.1.59), encoded by fabZ or fabA.
- H+ + NADH + Trans-Tetradec-2-enoyl-[acyl-carrier protein] → Myristoyl-ACP (n-C14:0ACP) + NAD+ in the cytosol. Enoyl-[acyl-carrier-protein] reductase (NADH) (n-C14:0) (EC 2.3.1.-), encoded by T9A_RS00530 or T9A_RS06155.
- H+ + Malonyl-[acyl-carrier protein] + Myristoyl-ACP (n-C14:0ACP) → 3-Oxohexadecanoyl-[acyl-carrier protein] + Acyl carrier protein + CO2 in the cytosol. 3-oxoacyl-[acyl-carrier-protein] synthase (n-C16:0) (EC 2.3.1.86), encoded by T9A_RS00020 or fabB or T9A_RS13475 or WP_084573451.1.
- 3-Oxohexadecanoyl-[acyl-carrier protein] + H+ + NADPH ⇌ R-3-hydroxypalmitoyl-[acyl-carrier protein] + NADP+ in the cytosol. 3-oxoacyl-[acyl-carrier-protein] reductase (n-C16:0) (EC 2.3.1.86), encoded by T9A_RS04790 or T9A_RS07715 or T9A_RS08605 or fabG or T9A_RS13400.
- R-3-hydroxypalmitoyl-[acyl-carrier protein] → H2O + Trans-Hexadec-2-enoyl-[acyl-carrier protein] in the cytosol. 3-hydroxyacyl-[acyl-carrier-protein] dehydratase (n-C16:0) (EC 4.2.1.59), encoded by fabZ or fabA.
- H+ + NADH + Trans-Hexadec-2-enoyl-[acyl-carrier protein] → NAD+ + Palmitoyl-ACP (n-C16:0ACP) in the cytosol. Enoyl-[acyl-carrier-protein] reductase (NADH) (n-C16:0) (EC 1.3.1.9), encoded by T9A_RS00530 or T9A_RS06155.
- H+ + Malonyl-[acyl-carrier protein] + Palmitoyl-ACP (n-C16:0ACP) → 3-Oxooctadecanoyl-[acyl-carrier protein] + Acyl carrier protein + CO2 in the cytosol. 3-oxoacyl-[acyl-carrier-protein] synthase (n-C18:0) (EC 2.3.1.41), encoded by T9A_RS00020 or fabB or T9A_RS13475 or WP_084573451.1.
- 3-Oxooctadecanoyl-[acyl-carrier protein] + H+ + NADPH ⇌ (R)-3-Hydroxyoctadecanoyl-[acyl-carrier protein] + NADP+ in the cytosol. 3-oxoacyl-[acyl-carrier-protein] reductase (n-C18:0) (EC 1.1.1.100), encoded by T9A_RS04790 or T9A_RS07715 or T9A_RS08605 or fabG or T9A_RS13400.
- (R)-3-Hydroxyoctadecanoyl-[acyl-carrier protein] → H2O + Trans-octadec-2-enoyl-[acyl-carrier protein] in the cytosol. 3-hydroxyacyl-[acyl-carrier-protein] dehydratase (n-C18:0) (EC 4.2.1.61), encoded by fabZ or fabA.
- H+ + NADH + Trans-octadec-2-enoyl-[acyl-carrier protein] → NAD+ + Octadecanoyl-ACP (n-C18:0ACP) in the cytosol. Enoyl-[acyl-carrier-protein] reductase (NADH) (n-C18:0) (EC 1.3.1.9), encoded by T9A_RS00530 or T9A_RS06155.
- H+ + NADPH + Trans-octadec-2-enoyl-[acyl-carrier protein] → NADP+ + Octadecanoyl-ACP (n-C18:0ACP) in the cytosol. Enoyl-[acyl-carrier-protein] reductase (NADPH) (n-C18:0) (EC 1.3.1.10), encoded by T9A_RS00530.
- Acyl carrier protein + ATP + Tetradecanoate (n-C14:0) → AMP + Myristoyl-ACP (n-C14:0ACP) + Diphosphate in the cytosol. Acyl-[acyl-carrier-protein] synthetase (n-C14:0) (EC 6.2.1.20), encoded by T9A_RS05085 or WP_035250703.1.
- H2O + Myristoyl-ACP (n-C14:0ACP) → Acyl carrier protein + H+ + Tetradecanoate (n-C14:0) in the cytosol. Fatty-acyl-ACP hydrolase (EC 3.1.2.14), encoded by T9A_RS02785.
- Acyl carrier protein + ATP + Tetradecenoate (n-C14:1) → AMP + Diphosphate + Cis-tetradec-7-enoyl-[acyl-carrier protein] (n-C14:1) in the cytosol. Acyl-[acyl-carrier-protein] synthetase  (n-C14:1) (EC 6.2.1.20), encoded by T9A_RS05085 or WP_035250703.1.
- H+ + Malonyl-[acyl-carrier protein] + Cis-tetradec-7-enoyl-[acyl-carrier protein] (n-C14:1) → 3-oxo-cis-palm-9-eoyl-[acyl-carrier protein] + Acyl carrier protein + CO2 in the cytosol. 3-oxoacyl-[acyl-carrier-protein] synthase (n-C16:1) (EC 2.3.1.41), encoded by T9A_RS00020 or fabB or T9A_RS13475.
- 3-oxo-cis-palm-9-eoyl-[acyl-carrier protein] + H+ + NADPH → (R)-3-hydroxy-cis-palm-9-eoyl-[acyl-carrier protein] + NADP+ in the cytosol. 3-oxoacyl-[acyl-carrier-protein] reductase (n-C16:1) (EC 1.1.1.100), encoded by T9A_RS04790 or T9A_RS07715 or T9A_RS08605 or fabG or T9A_RS13400.
- (R)-3-hydroxy-cis-palm-9-eoyl-[acyl-carrier protein] → H2O + Trans-3-cis-9-palmitoleoyl-[acyl-carrier protein] in the cytosol. 3-hydroxyacyl-[acyl-carrier-protein] dehydratase (n-C16:1) (EC 4.2.1.61), encoded by fabZ or fabA.
- H+ + NADH + Trans-3-cis-9-palmitoleoyl-[acyl-carrier protein] → Cis-hexadec-9-enoyl-[acyl-carrier protein] (n-C16:1) + NAD+ in the cytosol. Enoyl-[acyl-carrier-protein] reductase (NADH) (n-C16:1) (EC 1.3.1.9), encoded by T9A_RS00530 or T9A_RS06155.
- H+ + Cis-hexadec-9-enoyl-[acyl-carrier protein] (n-C16:1) + Malonyl-[acyl-carrier protein] → 3-oxo-cis-vacc-11-enoyl-[acyl-carrier protein] + Acyl carrier protein + CO2 in the cytosol. 3-oxoacyl-[acyl-carrier-protein] synthase (n-C18:1) (EC 2.3.1.179), encoded by T9A_RS00020 or fabB or T9A_RS13475 or WP_084573451.1.
- 3-oxo-cis-vacc-11-enoyl-[acyl-carrier protein] + H+ + NADPH → (R)-3-hydroxy-cis-vacc-11-enoyl-[acyl-carrier protein] + NADP+ in the cytosol. 3-oxoacyl-[acyl-carrier-protein] reductase (n-C18:1) (EC 1.1.1.100), encoded by T9A_RS04790 or T9A_RS07715 or T9A_RS08605 or fabG or T9A_RS13400.
- (R)-3-hydroxy-cis-vacc-11-enoyl-[acyl-carrier protein] → H2O + Trans-3-cis-11-vacceoyl-[acyl-carrier protein] in the cytosol. 3-hydroxyacyl-[acyl-carrier-protein] dehydratase (n-C18:1) (EC 4.2.1.61), encoded by fabZ or fabA.
- H+ + NADH + Trans-3-cis-11-vacceoyl-[acyl-carrier protein] → NAD+ + Cis-octadec-11-enoyl-[acyl-carrier protein] (n-C18:1) in the cytosol. Enoyl-[acyl-carrier-protein] reductase (NADH) (n-C18:1) (EC 1.3.1.9), encoded by T9A_RS00530 or T9A_RS06155.
- H+ + NADPH + Trans-3-cis-11-vacceoyl-[acyl-carrier protein] → NADP+ + Cis-octadec-11-enoyl-[acyl-carrier protein] (n-C18:1) in the cytosol. Enoyl-[acyl-carrier-protein] reductase (NADPH) (n-C18:1) (EC 1.3.1.10), encoded by T9A_RS00530.
- Acyl carrier protein + ATP + Hexadecanoate (n-C16:0) → AMP + Palmitoyl-ACP (n-C16:0ACP) + Diphosphate in the cytosol. Acyl-[acyl-carrier-protein] synthetase  (n-C16:0) (EC 6.2.1.20), encoded by T9A_RS05085 or WP_035250703.1.
- H2O + Palmitoyl-ACP (n-C16:0ACP) → Acyl carrier protein + H+ + Hexadecanoate (n-C16:0) in the cytosol. Fatty-acyl-ACP hydrolase (EC 3.1.2.14), encoded by T9A_RS02785.
- Acyl carrier protein + ATP + Hexadecenoate (n-C16:1) → AMP + Cis-hexadec-9-enoyl-[acyl-carrier protein] (n-C16:1) + Diphosphate in the cytosol. Acyl-[acyl-carrier-protein] synthetase  (n-C16:1), encoded by T9A_RS05085 or WP_035250703.1.
- H2O + Cis-hexadec-9-enoyl-[acyl-carrier protein] (n-C16:1) → Acyl carrier protein + H+ + Hexadecenoate (n-C16:1) in the cytosol. Fatty-acyl-ACP hydrolase (EC 3.1.2.14), encoded by T9A_RS02785.
- Acyl carrier protein + ATP + Octadecenoate (n-C18:1) → AMP + Cis-octadec-11-enoyl-[acyl-carrier protein] (n-C18:1) + Diphosphate in the cytosol. Acyl-[acyl-carrier-protein] synthetase  (n-C18:1), encoded by T9A_RS05085 or WP_035250703.1.
- Acyl carrier protein + ATP + Octadecanoate (n-C18:0) → AMP + Octadecanoyl-ACP (n-C18:0ACP) + Diphosphate in the cytosol. Acyl-[acyl-carrier-protein] synthetase  (n-C18:0) (EC 6.2.1.20), encoded by T9A_RS05085 or WP_035250703.1.
- Acyl carrier protein + ATP + Dodecanoate (n-C12:0) → AMP + Dodecanoyl-ACP (n-C12:0ACP) + Diphosphate in the cytosol. Acyl-[acyl-carrier-protein] synthetase  (n-C12:0) (EC 6.2.1.), encoded by T9A_RS05085 or WP_035250703.1.
- Dodecanoyl-ACP (n-C12:0ACP) + H2O → Acyl carrier protein + Dodecanoate (n-C12:0) + H+ in the cytosol. Fatty-acyl-ACP hydrolase (EC 3.1.2.21), encoded by T9A_RS02785.
- Acyl carrier protein + ATP + Decanoate (n-C10:0) → AMP + Decanoyl-ACP (n-C10:0ACP) + Diphosphate in the cytosol. Acyl-[acyl-carrier-protein] synthetase  (n-C10:0) (EC 6.2.1.20), encoded by T9A_RS05085 or WP_035250703.1.
- Decanoyl-ACP (n-C10:0ACP) + H2O → Acyl carrier protein + Decanoate (n-C10:0) + H+ in the cytosol. Fatty-acyl-ACP hydrolase (EC 3.1.2.21), encoded by T9A_RS02785.
- Acyl carrier protein + ATP + Octanoate (n-C8:0) → AMP + Octanoyl-ACP (n-C8:0ACP) + Diphosphate in the cytosol. Acyl-[acyl-carrier-protein] synthetase  (n-C8:0) (EC 6.2.1.), encoded by T9A_RS05085 or WP_035250703.1.
- H2O + Octanoyl-ACP (n-C8:0ACP) → Acyl carrier protein + H+ + Octanoate (n-C8:0) in the cytosol. Fatty-acyl-ACP hydrolase (EC 3.1.2.21), encoded by T9A_RS02785.
- H+ + NADPH + Trans-3-cis-9-palmitoleoyl-[acyl-carrier protein] → Cis-hexadec-9-enoyl-[acyl-carrier protein] (n-C16:1) + NADP+ in the cytosol. Enoyl-[acyl-carrier-protein] reductase (NADPH) (n-C16:1) (EC 1.3.1.10), encoded by T9A_RS00530.
- H2O + Cis-tetradec-7-enoyl-[acyl-carrier protein] (n-C14:1) → Acyl carrier protein + H+ + Tetradecenoate (n-C14:1) in the cytosol. Fatty-acyl-ACP hydrolase (EC 3.1.2.14), encoded by T9A_RS02785.
- H+ + NADPH + Trans-Hexadec-2-enoyl-[acyl-carrier protein] → NADP+ + Palmitoyl-ACP (n-C16:0ACP) in the cytosol. Enoyl-[acyl-carrier-protein] reductase (NADPH) (n-C16:0) (EC 1.3.1.10), encoded by T9A_RS00530.
- H+ + NADPH + Trans-Tetradec-2-enoyl-[acyl-carrier protein] → Myristoyl-ACP (n-C14:0ACP) + NADP+ in the cytosol. Enoyl-[acyl-carrier-protein] reductase (NADPH) (n-C14:0) (EC 2.3.1.86), encoded by T9A_RS00530.
- H+ + NADPH + Trans-Dodec-2-enoyl-[acyl-carrier protein] → Dodecanoyl-ACP (n-C12:0ACP) + NADP+ in the cytosol. Enoyl-[acyl-carrier-protein] reductase (NADPH) (n-C12:0) (EC 2.3.1.86), encoded by T9A_RS00530.
- H+ + NADPH + Trans-Dec-2-enoyl-[acyl-carrier protein] → Decanoyl-ACP (n-C10:0ACP) + NADP+ in the cytosol. Enoyl-[acyl-carrier-protein] reductase (NADPH) (n-C10:0) (EC 2.3.1.86), encoded by T9A_RS00530.
- Trans-Dec-2-enoyl-[acyl-carrier protein] ⇌ Cis-dec-3-enoyl-[acyl-carrier protein] (n-C10:1) in the cytosol. Trans-2-decenoyl-ACP isomerase, encoded by fabA.
- Cis-dec-3-enoyl-[acyl-carrier protein] (n-C10:1) + H+ + Malonyl-[acyl-carrier protein] → 3-oxo-cis-dodec-5-enoyl-[acyl-carrier protein] + Acyl carrier protein + CO2 in the cytosol. 3-oxoacyl-[acyl-carrier-protein] synthase (n-C12:1) (EC 2.3.1.41), encoded by T9A_RS00020 or fabB or T9A_RS13475.
- 3-oxo-cis-dodec-5-enoyl-[acyl-carrier protein] + H+ + NADPH → (R)-3-hydroxy-cis-dodec-5-enoyl-[acyl-carrier protein] + NADP+ in the cytosol. 3-oxoacyl-[acyl-carrier-protein] reductase (n-C12:1) (EC 1.1.1.100), encoded by T9A_RS04790 or T9A_RS07715 or T9A_RS08605 or fabG or T9A_RS13400.
- (R)-3-hydroxy-cis-dodec-5-enoyl-[acyl-carrier protein] → H2O + Trans-3-cis-5-dodecenoyl-[acyl-carrier protein] in the cytosol. 3-hydroxyacyl-[acyl-carrier-protein] dehydratase (n-C12:1) (EC 4.2.1.61), encoded by fabZ or fabA.
- H+ + NADH + Trans-3-cis-5-dodecenoyl-[acyl-carrier protein] → Cis-dodec-5-enoyl-[acyl-carrier protein] (n-C12:1) + NAD+ in the cytosol. Enoyl-[acyl-carrier-protein] reductase (NADH) (n-C12:1) (EC 1.3.1.9), encoded by T9A_RS00530 or T9A_RS06155.
- Cis-dodec-5-enoyl-[acyl-carrier protein] (n-C12:1) + H+ + Malonyl-[acyl-carrier protein] → 3-oxo-cis-myristol-7-eoyl-[acyl-carrier protein] + Acyl carrier protein + CO2 in the cytosol. 3-oxoacyl-[acyl-carrier-protein] synthase (n-C14:1) (EC 2.3.1.41), encoded by T9A_RS00020 or fabB or T9A_RS13475.
- 3-oxo-cis-myristol-7-eoyl-[acyl-carrier protein] + H+ + NADPH → (R)-3-hydroxy-cis-myristol-7-eoyl-[acyl-carrier protein] + NADP+ in the cytosol. 3-oxoacyl-[acyl-carrier-protein] reductase (n-C14:1) (EC 1.1.1.100), encoded by T9A_RS04790 or T9A_RS07715 or T9A_RS08605 or fabG or T9A_RS13400.
- (R)-3-hydroxy-cis-myristol-7-eoyl-[acyl-carrier protein] → H2O + Trans-3-cis-7-myristoleoyl-[acyl-carrier protein] in the cytosol. 3-hydroxyacyl-[acyl-carrier-protein] dehydratase (n-C14:1) (EC 4.2.1.61), encoded by fabZ or fabA.
- H+ + NADH + Trans-3-cis-7-myristoleoyl-[acyl-carrier protein] → NAD+ + Cis-tetradec-7-enoyl-[acyl-carrier protein] (n-C14:1) in the cytosol. Enoyl-[acyl-carrier-protein] reductase (NADH) (n-C14:1) (EC 1.3.1.9), encoded by T9A_RS00530 or T9A_RS06155.
- H+ + NADPH + Trans-3-cis-7-myristoleoyl-[acyl-carrier protein] → NADP+ + Cis-tetradec-7-enoyl-[acyl-carrier protein] (n-C14:1) in the cytosol. Enoyl-[acyl-carrier-protein] reductase (NADPH) (n-C14:1) (EC 1.3.1.10), encoded by T9A_RS00530.
- H+ + NADPH + Trans-3-cis-5-dodecenoyl-[acyl-carrier protein] → Cis-dodec-5-enoyl-[acyl-carrier protein] (n-C12:1) + NADP+ in the cytosol. Enoyl-[acyl-carrier-protein] reductase (NADPH) (n-C12:1) (EC 1.3.1.10), encoded by T9A_RS00530.
- H+ + NADPH + Trans-Oct-2-enoyl-[acyl-carrier protein] → NADP+ + Octanoyl-ACP (n-C8:0ACP) in the cytosol. Enoyl-[acyl-carrier-protein] reductase (NADPH) (n-C8:0) (EC 2.3.1.86), encoded by T9A_RS00530.
- H+ + NADPH + Trans-Hex-2-enoyl-[acyl-carrier protein] → Hexanoyl-ACP (n-C6:0ACP) + NADP+ in the cytosol. Enoyl-[acyl-carrier-protein] reductase (NADPH) (n-C6:0) (EC 2.3.1.86), encoded by T9A_RS00530.
- But-2-enoyl-[acyl-carrier protein] + H+ + NADPH → Butyryl-ACP (n-C4:0ACP) + NADP+ in the cytosol. Enoyl-[acyl-carrier-protein] reductase (NADPH) (n-C4:0) (EC 2.3.1.86), encoded by T9A_RS00530.
- 2 D-Alanine + ATP ⇌ ADP + D-Alanyl-D-alanine + H+ + Phosphate in the cytosol. D-alanine-D-alanine ligase (reversible) (EC 6.3.2.4), encoded by T9A_RS08040 or T9A_RS10180.
- D-Alanyl-D-alanine + ATP + UDP-N-acetylmuramoyl-L-alanyl-D-gamma-glutamyl-meso-2,6-diaminopimelate → ADP + H+ + Phosphate + UDP-N-acetylmuramoyl-L-alanyl-D-glutamyl-meso-2,6-diaminopimeloyl-D-alanyl-D-alanine in the cytosol. UDP-N-acetylmuramoyl-L-alanyl-D-glutamyl-meso-2,6-diaminopimeloyl-D-alanyl-D-alanine synthetase (EC 6.3.2.10), encoded by T9A_RS10210.
- Undecaprenyl phosphate + UDP-N-acetylmuramoyl-L-alanyl-D-glutamyl-meso-2,6-diaminopimeloyl-D-alanyl-D-alanine → Undecaprenyl-diphospho-N-acetylmuramoyl-L-alanyl-D-glutamyl-meso-2,6-diaminopimeloyl-D-alanyl-D-alanine + UMP in the cytosol. Phospho-N-acetylmuramoyl-pentapeptide-transferase (meso-2,6-diaminopimelate) (EC 2.7.8.13), encoded by mraY.
- UDP-N-acetyl-D-glucosamine + Undecaprenyl-diphospho-N-acetylmuramoyl-L-alanyl-D-glutamyl-meso-2,6-diaminopimeloyl-D-alanyl-D-alanine → H+ + Undecaprenyl-diphospho-N-acetylmuramoyl-(N-acetylglucosamine)-L-ala-D-glu-meso-2,6-diaminopimeloyl-D-ala-D-ala + UDP in the cytosol. UDP-N-acetylglucosamine-N-acetylmuramyl-(pentapeptide)pyrophosphoryl-undecaprenol N-acetylglucosamine transferase (EC 2.4.1.227), encoded by murG.
- ATP [cytosol] + CoA [cytosol] + Decanoate (n-C10:0) [periplasm] + H+ [periplasm] → AMP [cytosol] + Decanoyl-CoA (n-C10:0CoA) [cytosol] + H+ [cytosol] + Diphosphate [cytosol]. Fatty-acid-CoA ligase (decanoate transport via vectoral Co-A coupling), encoded by T9A_RS04940 or T9A_RS09610 or T9A_RS12130 or WP_084573436.1.
- Decanoyl-CoA (n-C10:0CoA) + H2O → CoA + Decanoate (n-C10:0) + H+ in the cytosol. Fatty-acid-CoA thioesterase (decanoate) (EC 3.1.2.2), encoded by tesB.
- ATP [cytosol] + CoA [cytosol] + Dodecanoate (n-C12:0) [periplasm] + H+ [periplasm] → AMP [cytosol] + Dodecanoyl-CoA (n-C12:0CoA) [cytosol] + H+ [cytosol] + Diphosphate [cytosol]. Fatty-acid-CoA ligase (dodecanoate transport via vectoral Co-A coupling), encoded by T9A_RS04940 or T9A_RS09610 or T9A_RS12130 or WP_084573436.1.
- Dodecanoyl-CoA (n-C12:0CoA) + H2O → CoA + Dodecanoate (n-C12:0) + H+ in the cytosol. Fatty-acid-CoA thioesterase (dodecanoate) (EC 3.1.2.2), encoded by tesB.
- ATP [cytosol] + CoA [cytosol] + H+ [periplasm] + Tetradecanoate (n-C14:0) [periplasm] → AMP [cytosol] + H+ [cytosol] + Diphosphate [cytosol] + Tetradecanoyl-CoA (n-C14:0CoA) [cytosol]. Fatty-acid-CoA ligase (tetradecanoate transport via vectoral Co-A coupling), encoded by T9A_RS04940 or T9A_RS09610 or T9A_RS12130 or WP_084573436.1.
- H2O + Tetradecanoyl-CoA (n-C14:0CoA) → CoA + H+ + Tetradecanoate (n-C14:0) in the cytosol. Fatty-acid-CoA thioesterase (tetradecanoate) (EC 3.1.2.2), encoded by tesB or T9A_RS14215.
- ATP [cytosol] + CoA [cytosol] + H+ [periplasm] + Tetradecenoate (n-C14:1) [periplasm] → AMP [cytosol] + H+ [cytosol] + Diphosphate [cytosol] + Tetradecenoyl-CoA (n-C14:1CoA) [cytosol]. Fatty-acid-CoA ligase (tetradecenoate transport via vectoral Co-A coupling), encoded by T9A_RS04940 or T9A_RS09610 or T9A_RS12130 or WP_084573436.1.
- H2O + Tetradecenoyl-CoA (n-C14:1CoA) → CoA + H+ + Tetradecenoate (n-C14:1) in the cytosol. Fatty-acid-CoA thioesterase (tetradecenoate), encoded by tesB.
- ATP [cytosol] + CoA [cytosol] + H+ [periplasm] + Hexadecanoate (n-C16:0) [periplasm] → AMP [cytosol] + H+ [cytosol] + Palmitoyl-CoA (n-C16:0CoA) [cytosol] + Diphosphate [cytosol]. Fatty-acid-CoA ligase (hexadecanoate transport via vectoral Co-A coupling), encoded by T9A_RS04940 or T9A_RS09610 or T9A_RS12130 or WP_084573436.1.
- H2O + Palmitoyl-CoA (n-C16:0CoA) → CoA + H+ + Hexadecanoate (n-C16:0) in the cytosol. Fatty-acid-CoA thioesterase (hexadecanoate) (EC 3.1.2.22), encoded by tesB or T9A_RS14215.
- ATP [cytosol] + CoA [cytosol] + H+ [periplasm] + Hexadecenoate (n-C16:1) [periplasm] → AMP [cytosol] + H+ [cytosol] + Hexadecenoyl-CoA (n-C16:1CoA) [cytosol] + Diphosphate [cytosol]. Fatty-acid-CoA ligase (hexadecenoate transport via vectoral Co-A coupling), encoded by T9A_RS04940 or T9A_RS09610 or T9A_RS12130 or WP_084573436.1.
- H2O + Hexadecenoyl-CoA (n-C16:1CoA) → CoA + H+ + Hexadecenoate (n-C16:1) in the cytosol. Fatty-acid-CoA thioesterase (hexadecenoate), encoded by tesB or T9A_RS14215.
- ATP [cytosol] + CoA [cytosol] + H+ [periplasm] + Octadecanoate (n-C18:0) [periplasm] → AMP [cytosol] + H+ [cytosol] + Diphosphate [cytosol] + Stearoyl-CoA (n-C18:0CoA) [cytosol]. Fatty-acid-CoA ligase (octadecanoate transport via vectoral Co-A coupling), encoded by T9A_RS04940 or T9A_RS09610 or T9A_RS12130 or WP_084573436.1.
- H2O + Stearoyl-CoA (n-C18:0CoA) → CoA + H+ + Octadecanoate (n-C18:0) in the cytosol. Fatty-acid-CoA thioesterase (octadecanoate) (EC 3.1.2.2), encoded by tesB.
- ATP [cytosol] + CoA [cytosol] + H+ [periplasm] + Octadecenoate (n-C18:1) [periplasm] → AMP [cytosol] + H+ [cytosol] + Octadecenoyl-CoA (n-C18:1CoA) [cytosol] + Diphosphate [cytosol]. Fatty-acid-CoA ligase (octadecenoate transport via vectoral Co-A coupling), encoded by T9A_RS04940 or T9A_RS09610 or T9A_RS12130 or WP_084573436.1.
- H2O + Octadecenoyl-CoA (n-C18:1CoA) → CoA + H+ + Octadecenoate (n-C18:1) in the cytosol. Fatty-acid-CoA thioesterase (octadecenoate), encoded by tesB.
- ATP [cytosol] + CoA [cytosol] + H+ [periplasm] + Hexanoate (n-C6:0) [periplasm] → AMP [cytosol] + H+ [cytosol] + Hexanoyl-CoA (n-C6:0CoA) [cytosol] + Diphosphate [cytosol]. Fatty-acid-CoA ligase (hexanoate transport via vectoral Co-A coupling), encoded by T9A_RS04940 or T9A_RS09610 or T9A_RS12130 or WP_084573436.1.
- H2O + Hexanoyl-CoA (n-C6:0CoA) → CoA + H+ + Hexanoate (n-C6:0) in the cytosol. Fatty-acid-CoA thioesterase (hexanoate), encoded by tesB.
- ATP [cytosol] + CoA [cytosol] + H+ [periplasm] + Octanoate (n-C8:0) [periplasm] → AMP [cytosol] + H+ [cytosol] + Octanoyl-CoA (n-C8:0CoA) [cytosol] + Diphosphate [cytosol]. Fatty-acid-CoA ligase (octanoate transport via vectoral Co-A coupling), encoded by T9A_RS04940 or T9A_RS09610 or T9A_RS12130 or WP_084573436.1.
- H2O + Octanoyl-CoA (n-C8:0CoA) → CoA + H+ + Octanoate (n-C8:0) in the cytosol. Fatty-acid-CoA thioesterase (octanoate), encoded by tesB.
- Acetyl-CoA + D-Glucosamine 1-phosphate → N-Acetyl-D-glucosamine 1-phosphate + CoA + H+ in the cytosol. Glucosamine-1-phosphate N-acetyltransferase (EC 2.3.1.157), encoded by glmU.
- N-Acetyl-D-glucosamine 1-phosphate + H+ + UTP → Diphosphate + UDP-N-acetyl-D-glucosamine in the cytosol. UDP-N-acetylglucosamine diphosphorylase (EC 2.7.7.23), encoded by glmU.
- Phosphoenolpyruvate + UDP-N-acetyl-D-glucosamine → Phosphate + UDP-N-acetyl-3-O-(1-carboxyvinyl)-D-glucosamine in the cytosol. UDP-N-acetylglucosamine 1-carboxyvinyltransferase (EC 2.5.1.7), encoded by murA.
- H+ + NADPH + UDP-N-acetyl-3-O-(1-carboxyvinyl)-D-glucosamine → NADP+ + UDP-N-acetylmuramate in the cytosol. UDP-N-acetylenolpyruvoylglucosamine reductase (EC 1.3.1.98), encoded by murB.
- L-Alanine + ATP + UDP-N-acetylmuramate → ADP + H+ + Phosphate + UDP-N-acetylmuramoyl-L-alanine in the cytosol. UDP-N-acetylmuramoyl-L-alanine synthetase (EC 6.3.2.8), encoded by murC.
- ATP + D-Glutamate + UDP-N-acetylmuramoyl-L-alanine → ADP + H+ + Phosphate + UDP-N-acetylmuramoyl-L-alanyl-D-glutamate in the cytosol. UDP-N-acetylmuramoyl-L-alanyl-D-glutamate synthetase (EC 6.3.2.9), encoded by murD.
- Meso-2,6-Diaminoheptanedioate + ATP + UDP-N-acetylmuramoyl-L-alanyl-D-glutamate → ADP + H+ + Phosphate + UDP-N-acetylmuramoyl-L-alanyl-D-gamma-glutamyl-meso-2,6-diaminopimelate in the cytosol. UDP-N-acetylmuramoyl-L-alanyl-D-glutamyl-meso-2,6-diaminopimelate synthetase (EC 6.3.2.13), encoded by T9A_RS10215.
- DTTP + D-Glucose 1-phosphate + H+ → DTDPglucose + Diphosphate in the cytosol. Glucose-1-phosphate thymidylyltransferase (EC 2.7.7.24), encoded by rfbA.
- DTDPglucose → DTDP-4-dehydro-6-deoxy-D-glucose + H2O in the cytosol. DTDPglucose 4,6-dehydratase (EC 4.2.1.46), encoded by rfbB.
- DTDP-4-dehydro-6-deoxy-D-glucose → DTDP-4-dehydro-6-deoxy-L-mannose in the cytosol. DTDP-4-dehydrorhamnose 3,5-epimerase (EC 5.1.3.13), encoded by rfbC.
- DTDP-4-dehydro-6-deoxy-L-mannose + H+ + NADPH → DTDP-L-rhamnose + NADP+ in the cytosol. DTDP-4-dehydrorhamnose reductase (EC 1.1.1.133), no gene assigned.
- D-Glucose 1-phosphate + H+ + UTP → Diphosphate + UDPglucose in the cytosol. UTP-glucose-1-phosphate uridylyltransferase (irreversible) (EC 2.7.7.9), encoded by T9A_RS08375.
- H2O + 2 NAD+ + UDPglucose → 3 H+ + 2 NADH + UDP-D-glucuronate in the cytosol. UDPglucose 6-dehydrogenase (EC 1.1.1.22), encoded by T9A_RS08365 or T9A_RS08385.
- D-Fructose 6-phosphate + L-Glutamine → D-Glucosamine 6-phosphate + L-Glutamate in the cytosol. Glutamine-fructose-6-phosphate transaminase (EC 2.6.1.16), encoded by glmS.
- D-Glucosamine 1-phosphate ⇌ D-Glucosamine 6-phosphate in the cytosol. Phosphoglucosamine mutase (EC 5.4.2.10), encoded by glmM.
- D-Glutamate ⇌ L-Glutamate in the cytosol. Glutamate racemase (EC 5.1.1.3), encoded by murI.
- H2O + 1D-myo-Inositol 1-phosphate → Myo-Inositol + Phosphate in the cytosol. Myo-inositol 1-phosphatase (EC 3.1.3.25), encoded by T9A_RS10620.
- H2O + Undecaprenyl diphosphate → H+ + Phosphate + Undecaprenyl phosphate in the cytosol. Undecaprenyl-diphosphatase, encoded by T9A_RS02245.
- H2O + Undecaprenyl diphosphate → H+ + Phosphate + Undecaprenyl phosphate in the extracellular space. Undecaprenyl-diphosphatase (periplasm), encoded by T9A_RS02245.
- GDP-D-mannose + H2O → GMP + 2 H+ + D-Mannose 1-phosphate in the cytosol. GDP-mannose phyrophosphatase (EC 3.6.1.21), no gene assigned.
- GDP + H+ + D-Mannose 1-phosphate → GDP-D-mannose + Phosphate in the cytosol. Mannose-1-phosphate guanylyltransferase (GDP) (EC 2.7.7.22), encoded by murU.

Genes: fabZ, fabA, T9A_RS04790, T9A_RS07715, T9A_RS08605, fabG, T9A_RS13400, T9A_RS00020, fabB, T9A_RS13475, WP_084573451.1, T9A_RS05085, WP_035250703.1, T9A_RS08040, T9A_RS10180, T9A_RS00530, T9A_RS06155, T9A_RS02785, tesB, T9A_RS14215, T9A_RS04940, T9A_RS09610, T9A_RS12130, WP_084573436.1, glmU, rfbA, T9A_RS08375, glmS, murI, murU, T9A_RS10620, mraY, glmM, rfbC, rfbB, T9A_RS10215, murA, murG, murD, murC, murB, T9A_RS02245, T9A_RS08365, T9A_RS08385, T9A_RS10210

Subsystem: Cell Envelope Biosynthesis